Protein modification > phosphorylation > protein kinase (BUD32)
Aegilops tauschii, MapMan bin assignment (PLAZA 5.0)

Identifier: 18.4.9
Parent bin: Protein modification > phosphorylation

Genes assigned to this bin (1):
- AET3Gv20861700
